Pathway: Histidine metabolism - Alpha proteobacterium HIMB5
KEGG pathway apm00340
Organism: Alpha proteobacterium HIMB5 (Prokaryotes > Bacteria > Alphaproteobacteria > unclassified Pelagibacteraceae)
Genes are placed on KEGG's reference pathway by orthology. The organism may not use every step.
Class: Metabolism > Amino acid metabolism

Histidine biosynthesis, PRPP => histidine (module M00026, partly present):
1. 5-Phospho-alpha-D-ribose 1-diphosphate <=> 1-(5-Phospho-D-ribosyl)-ATP. 1-(5-Phospho-D-ribosyl)-ATP + Diphosphate <=> ATP + 5-Phospho-alpha-D-ribose 1-diphosphate (R01071, EC 2.4.2.17). Catalysed by ATP phosphoribosyltransferase: HIMB5_00012230; ATP phosphoribosyltransferase regulatory subunit: HIMB5_00012240.
2. 1-(5-Phospho-D-ribosyl)-ATP => Phosphoribosyl-AMP. 1-(5-Phospho-D-ribosyl)-ATP + H2O <=> Phosphoribosyl-AMP + Diphosphate (R04035, EC 3.6.1.31). Catalysed by phosphoribosyl-ATP pyrophosphohydrolase: HIMB5_00013880.
3. Phosphoribosyl-AMP => 5-(5-Phospho-D-ribosylaminoformimino)-1-(5-phosphoribosyl)-imidazole-4-carboxamide. Phosphoribosyl-AMP + H2O <=> 5-(5-Phospho-D-ribosylaminoformimino)-1-(5-phosphoribosyl)-imidazole-4-carboxamide (R04037, EC 3.5.4.19). Catalysed by phosphoribosyl-AMP cyclohydrolase: HIMB5_00008870.
4. 5-(5-Phospho-D-ribosylaminoformimino)-1-(5-phosphoribosyl)-imidazole-4-carboxamide <=> N-(5'-Phospho-D-1'-ribulosylformimino)-5-amino-1-(5''-phospho-D-ribosyl)-4-imidazolecarboxamide (R04640, EC 5.3.1.16). Catalysed by phosphoribosylformimino-5-aminoimidazole carboxamide ribotide isomerase: HIMB5_00013860.
5. N-(5'-Phospho-D-1'-ribulosylformimino)-5-amino-1-(5''-phospho-D-ribosyl)-4-imidazolecarboxamide => D-erythro-1-(Imidazol-4-yl)glycerol 3-phosphate. N-(5'-Phospho-D-1'-ribulosylformimino)-5-amino-1-(5''-phospho-D-ribosyl)-4-imidazolecarboxamide + L-Glutamine <=> D-erythro-1-(Imidazol-4-yl)glycerol 3-phosphate + 1-(5'-Phosphoribosyl)-5-amino-4-imidazolecarboxamide + L-Glutamate (R04558, EC 4.3.2.10). Catalysed by imidazole glycerol-phosphate synthase subunit HisF: HIMB5_00013870; imidazole glycerol-phosphate synthase subunit HisH: HIMB5_00013850.
6. D-erythro-1-(Imidazol-4-yl)glycerol 3-phosphate => 3-(Imidazol-4-yl)-2-oxopropyl phosphate. D-erythro-1-(Imidazol-4-yl)glycerol 3-phosphate <=> 3-(Imidazol-4-yl)-2-oxopropyl phosphate + H2O (R03457, EC 4.2.1.19). Catalysed by imidazoleglycerol-phosphate dehydratase: HIMB5_00013840.
7. 3-(Imidazol-4-yl)-2-oxopropyl phosphate <=> L-Histidinol phosphate. L-Histidinol phosphate + 2-Oxoglutarate <=> 3-(Imidazol-4-yl)-2-oxopropyl phosphate + L-Glutamate (R03243, EC 2.6.1.9). Catalysed by histidinol-phosphate aminotransferase: HIMB5_00000410.
8. L-Histidinol phosphate => L-Histidinol. Reaction R03013. No gene is listed for this step.
9. L-Histidinol => L-Histidinal. L-Histidinol + NAD+ <=> L-Histidinal + NADH + H+ (R03012, EC 1.1.1.23). Catalysed by histidinol dehydrogenase: HIMB5_00012300.
10. L-Histidinal => L-Histidine. L-Histidinal + H2O + NAD+ <=> L-Histidine + NADH + H+ (R01163, EC 1.1.1.23). Catalysed by histidinol dehydrogenase: HIMB5_00012300.

Further reactions:
- Imidazole-4-acetaldehyde => Imidazole-4-acetate. Imidazole-4-acetaldehyde + NAD+ + H2O <=> Imidazole-4-acetate + NADH + H+ (R04065, EC 1.2.1.3). Catalysed by aldehyde dehydrogenase (NAD+): HIMB5_00009680.

Compounds on the reference map, across all species:
L-Glutamate; 2-Oxoglutarate; L-Aspartate; 5-Phospho-alpha-D-ribose 1-diphosphate; L-Histidine; Carnosine; Histamine; N-Formimino-L-glutamate; Urocanate; L-Histidinol; N-Formyl-L-aspartate; N-Formyl-L-glutamate; L-Histidinol phosphate; N(pi)-Methyl-L-histidine; beta-Alanyl-N(pi)-methyl-L-histidine; 3-(Imidazol-4-yl)-2-oxopropyl phosphate; L-Histidinal; 1-(5-Phospho-D-ribosyl)-ATP; Phosphoribosyl-AMP; Imidazole-4-acetate; Imidazol-5-yl-pyruvate; N-Formimino-L-aspartate; 4-Imidazolone-5-propanoate; 1-(5-Phosphoribosyl)imidazole-4-acetate; D-erythro-1-(Imidazol-4-yl)glycerol 3-phosphate; 1-(5'-Phosphoribosyl)-5-amino-4-imidazolecarboxamide; 5-(5-Phospho-D-ribosylaminoformimino)-1-(5-phosphoribosyl)-imidazole-4-carboxamide; N-(5'-Phospho-D-1'-ribulosylformimino)-5-amino-1-(5''-phospho-D-ribosyl)-4-imidazolecarboxamide; N-Methylhistamine; Imidazole-4-acetaldehyde; (1-Ribosylimidazole)-4-acetate; 4-Imidazolone-5-acetate; 4-(beta-Acetylaminoethyl)imidazole; Hydantoin-5-propionate; Imidazole lactate; Ergothioneine; Thiourocanic acid; 4-Oxoglutaramate; Hercynine; Methylimidazole acetaldehyde; Methylimidazoleacetic acid; N-Carbamyl-L-glutamate; Isoglutamine; Formylisoglutamine; Dihydrourocanate; S-(Hercyn-2-yl)-L-cysteine S-oxide; gamma-L-Glutamyl-S-(hercyn-2-yl)-L-cysteine S-oxide

Related pathways:
- Pentose phosphate pathway; Purine metabolism; Alanine, aspartate and glutamate metabolism
